# Protein modification > glycosylation > C-linked glycosylation > C-glucosyltransferase (CGT)

Organism: Chenopodium quinoa
Source: MapMan bin assignment (MapMan store resource 546)

Genes assigned to this bin (1):
- aur62018135-ra

Identifier: 18.1.3.1
Parent bin: Protein modification > glycosylation > C-linked glycosylation
